Chorismate biosynthesis in Gillisia mitskevichiae

Class: Metabolic intermediate biosynthesis. Proteins placed by automatic annotation (unreviewed entries).

Sub-pathway: chorismate from D-erythrose 4-phosphate and phosphoenolpyruvate
Step 3 of 7: 3-dehydroquinate dehydratase (EC 4.2.1.10). Genes: aroQ (BC962_3171, A0A495NX95)
  3-dehydroquinate = 3-dehydroshikimate + H2O [RHEA:21096]
Step 5 of 7: shikimate kinase (EC 2.7.1.71). Genes: aroK (BC962_2881, A0A495P3T0)
  shikimate + ATP = 3-phosphoshikimate + ADP + H(+) [RHEA:13121]
Step 6 of 7: 3-phosphoshikimate 1-carboxyvinyltransferase (EC 2.5.1.19). Genes: aroA (BC962_1122, A0A495Q021)
  3-phosphoshikimate + phosphoenolpyruvate = 5-O-(1-carboxyvinyl)-3-phosphoshikimate + phosphate [RHEA:21256]
Step 7 of 7: chorismate synthase (EC 4.2.3.5). Genes: aroC (BC962_1368, A0A495PU86)
  5-O-(1-carboxyvinyl)-3-phosphoshikimate = chorismate + phosphate [RHEA:21020]
